DUMP biosynthesis in Corynebacterium anserum

Class: Pyrimidine metabolism. Proteins placed by automatic annotation (unreviewed entries).

Sub-pathway: dUMP from dCTP
Step 1 of 1: dCTP deaminase (dUMP-forming) (EC 3.5.4.30). Genes: dcd (GP473_00790, A0A7G7YLQ9)
  dCTP + 2 H2O = dUMP + NH4(+) + diphosphate [RHEA:19205]

Sub-pathway: dUMP from dCTP (dUTP route)
Step 2 of 2: dUTP diphosphatase (EC 3.6.1.23). Genes: dut (GP473_04995, A0A7G7YNM8)
  dUTP + H2O = dUMP + diphosphate + H(+) [RHEA:10248]
